MapMan bin: Cell wall organisation > cellulose > cellulose-hemicellulose network assembly
Species: Setaria viridis
Database: MapMan bin assignment (PLAZA 5.0)
Identifier: 21.1.2
Parent bin: Cell wall organisation > cellulose
Child terms with annotated genes: Cell wall organisation > cellulose > cellulose-hemicellulose network assembly > regulatory protein (CTL) (2); Cell wall organisation > cellulose > cellulose-hemicellulose network assembly > regulatory protein (COB) (10); Cell wall organisation > cellulose > cellulose-hemicellulose network assembly > regulatory protein (KOBITO) (2)

Cell wall organisation > cellulose > cellulose-hemicellulose network assembly > regulatory protein (CTL) (2):
LOC117843843 LOC117861934

Cell wall organisation > cellulose > cellulose-hemicellulose network assembly > regulatory protein (COB) (10):
LOC117843782, LOC117835123, LOC117845310, LOC117835122, LOC117846184, LOC117843783, LOC117838262, LOC117841123, LOC117835663, LOC117865292

Cell wall organisation > cellulose > cellulose-hemicellulose network assembly > regulatory protein (KOBITO) (2):
- LOC117857053 (glycosyltransferase-like At2g41451)
- LOC117839698 (glycosyltransferase-like At2g41451)
